EMBL GEMs Actinotalea ferrariae CF5 4: Amino acids and related molecules
Organism: Actinotalea ferrariae CF5 4
4 reactions and 4 genes.
The model file names no subsystems; reactions are grouped by the subsystem or pathway that their identifiers have in BiGG, VMH, KEGG or MetaCyc, so a group may be only a fragment of its pathway.

1. Acetylornithine deacetylase (ACODA_1), EC 3.5.1.14, 3.5.1.16
   N2-Acetyl-L-ornithine + H2O → Acetate + L Ornithine  (cytosol)
   Genes: WP_034222830.1

2. Ornithine transaminase (ORNTA_1), EC 2.6.1.13
   2-Oxoglutarate + L Ornithine → L-Glutamate + L-Glutamate 5-semialdehyde  (cytosol)
   Genes: WP_052022237.1

3. Gamma glutamyltransferase (GGTAe2), EC 3.4.19, 3.4.19.13
   Reduced glutathione + H2O ⇌ Cys-Gly + L-Glutamate  (extracellular space)
   Genes: WP_034221321.1

4. Imidazolonepropionase (IZPN_1), EC 3.5.2, 3.5.2.7
   H2O + 4-Imidazolone-5-propanoate → N-Formimidoyl-L-glutamate  (cytosol)
   Genes: WP_052023126.1

Genes: WP_034222830.1, WP_034221321.1, WP_052023126.1, WP_052022237.1